Progesterone-mediated oocyte maturation - Rhinopithecus roxellana (golden snub-nosed monkey)
KEGG pathway rro04914
Organism: Rhinopithecus roxellana (golden snub-nosed monkey) (Eukaryotes > Animals > Mammals > Primates)
Derived from the reference map by orthology, which does not show that the pathway is active here.
Class: Organismal Systems > Endocrine system

Xenopus oocytes are naturally arrested at G2 of meiosis I. Exposure to either insulin/IGF-1 or the steroid hormone progesterone breaks this arrest and induces resumption of the two meiotic division cycles and maturation of the oocyte into a mature, fertilizable egg. This process is termed oocyte maturation. The transition is accompanied by an increase in maturation promoting factor (MPF or Cdc2/cyclin B) which precedes germinal vesicle breakdown (GVBD). Most reports point towards the Mos-MEK1-ERK2 pathway [where ERK is an extracellular signal-related protein kinase, MEK is a MAPK/ERK kinase and Mos is a p42(MAPK) activator] and the polo-like kinase/CDC25 pathway as responsible for the activation of MPF in meiosis, most likely triggered by a decrease in cAMP.

[Interactions and regulation (reference wiring, genes placed by orthology)]
  SPDYC group (SPDYC, SPDYA, SPDYE4, 104666112 [SPDY], 104672954 [SPDY], 104676333 [SPDY], 115898167 [SPDY]) activates CDK1 and CDK2.
  Progesterone activates PGR.
  PGR activates PIK3CD group (PIK3CD, PIK3CB, PIK3CA, PIK3R3, PIK3R1, PIK3R2) and MAPK9 group (MAPK9, MAPK8, MAPK10, MAPK12, MAPK11, MAPK14, MAPK13).
  GNAI3/GNAI2/GNAI1 inhibits ADCY1 group (ADCY1, ADCY2, ADCY3, ADCY4, ADCY5, ADCY6, ADCY7, ADCY8, ADCY9).
  ADCY1 group is linked to PRKACG/PRKACB/104661051 [PKA] via 3',5'-Cyclic AMP.
  AURKA/104663263 [AURKA]/104673294 [AURKA] activates CPEB1 group (CPEB1, CPEB4, CPEB3, CPEB2) by phosphorylation.
  HSP90AB1/HSP90AA1/104682584 [HSP90A] activates MOS/104661778 [MOS].
  MOS/104661778 [MOS] activates MAP2K1 by phosphorylation.
  MAP2K1 activates MAPK1/MAPK3 by phosphorylation.
  MAPK1/MAPK3 activates RPS6KA2 group (RPS6KA2, RPS6KA3, RPS6KA1, RPS6KA6) by phosphorylation.
  RPS6KA2 group activates BUB1 by phosphorylation.
  RPS6KA2 group inhibits PKMYT1 by phosphorylation.
  PKMYT1 inhibits CDK1 by phosphorylation.
  BUB1 acts indirectly on MAD1L1/MAD2L1/MAD2L2.
  MAD1L1/MAD2L1/MAD2L2 inhibits FZR1.
  FZR1 acts indirectly on ANAPC1 group (ANAPC1, ANAPC2, CDC27, ANAPC4, ANAPC5, CDC16, ANAPC7, CDC23, ANAPC10, ANAPC11, CDC26, ANAPC13, ANAPC15, ANAPC16, 104679571 [APC3]).
  PLK1 activates CDC25B/CDC25C/CDC25A by phosphorylation.
  CDC25B/CDC25C/CDC25A activates CDK1 by dephosphorylation.
  INS activates IGF1R.
  IGF1R acts indirectly on PIK3CD group and KRAS.
  PIK3CD group is linked to AKT1 group (AKT1, AKT2, AKT3, 115893905 [AKT]) via Phosphatidylinositol-3,4,5-trisphosphate/1-Phosphatidyl-1D-myo-inositol 3,4-bisphosphate.
  AKT1 group activates PDE3B by phosphorylation.
  KRAS activates BRAF/RAF1/ARAF.
  IGF1 activates IGF1R.
  CCNB1 binds CDK1.

[Genes]
  PGR (104658433): progesterone receptor isoform X3 [K08556]
  PIK3R3 (104662124): phosphatidylinositol 3-kinase regulatory subunit gamma [K02649]
  PIK3R1 (104675620): phosphatidylinositol 3-kinase regulatory subunit alpha isoform X1 [K02649]
  PIK3R2 (104680672): phosphatidylinositol 3-kinase regulatory subunit beta [K02649]
  PIK3CD (104663050): phosphatidylinositol 4,5-bisphosphate 3-kinase catalytic subunit delta isoform isoform X1 [K00922; EC 2.7.1.153]
  PIK3CB (104665061): phosphatidylinositol 4,5-bisphosphate 3-kinase catalytic subunit beta isoform isoform X1 [K00922; EC 2.7.1.153]
  PIK3CA (104670605): phosphatidylinositol 4,5-bisphosphate 3-kinase catalytic subunit alpha isoform [K00922; EC 2.7.1.153]
  MAPK9 (104676194): mitogen-activated protein kinase 9 isoform X1 [K04440; EC 2.7.11.24]
  MAPK8 (104678447): mitogen-activated protein kinase 8 isoform X1 [K04440; EC 2.7.11.24]
  MAPK10 (104668007): mitogen-activated protein kinase 10 isoform X1 [K04440; EC 2.7.11.24]
  MAPK12 (104660767): mitogen-activated protein kinase 12 isoform X1 [K04441; EC 2.7.11.24]
  MAPK11 (104660769): mitogen-activated protein kinase 11 [K04441; EC 2.7.11.24]
  MAPK14 (104682867): mitogen-activated protein kinase 14 isoform X1 [K04441; EC 2.7.11.24]
  MAPK13 (104682868): mitogen-activated protein kinase 13 isoform X1 [K04441; EC 2.7.11.24]
  GNAI3 (104655987): guanine nucleotide-binding protein G(i) subunit alpha [K04630]
  GNAI2 (104667102): guanine nucleotide-binding protein G(i) subunit alpha-2 isoform X1 [K04630]
  GNAI1 (104673307): guanine nucleotide-binding protein G(i) subunit alpha-1 [K04630]
  ADCY1 (104671165): adenylate cyclase type 1 isoform X1 [K08041; EC 4.6.1.1]
  ADCY2 (104674083): adenylate cyclase type 2 isoform X1 [K08042; EC 4.6.1.1]
  ADCY3 (104658457): adenylate cyclase type 3 isoform X1 [K08043; EC 4.6.1.1]
  ADCY4 (104662674): adenylate cyclase type 4 isoform X1 [K08044; EC 4.6.1.1]
  ADCY5 (104668142): adenylate cyclase type 5 [K08045; EC 4.6.1.1]
  ADCY6 (104654871): adenylate cyclase type 6 [K08046; EC 4.6.1.1]
  ADCY7 (104672569): adenylate cyclase type 7 isoform X1 [K08047; EC 4.6.1.1]
  ADCY8 (104675683): adenylate cyclase type 8 isoform X1 [K08048; EC 4.6.1.1]
  ADCY9 (104672288): adenylate cyclase type 9 isoform X1 [K08049; EC 4.6.1.1]
  PRKACG (104662061): cAMP-dependent protein kinase catalytic subunit gamma isoform X1 [K04345; EC 2.7.11.11]
  PRKACB (104677489): cAMP-dependent protein kinase catalytic subunit beta isoform X1 [K04345; EC 2.7.11.11]
  104661051: LOW QUALITY PROTEIN: cAMP-dependent protein kinase catalytic subunit alpha [K04345; EC 2.7.11.11]
  104663263: aurora kinase A-like isoform X1 [K11481; EC 2.7.11.1]
  104673294: aurora kinase A [K11481; EC 2.7.11.1]
  AURKA (104656978): aurora kinase A [K11481; EC 2.7.11.1]
  CPEB1 (104660476): cytoplasmic polyadenylation element-binding protein 1 isoform X1 [K02602]
  CPEB4 (104670143): cytoplasmic polyadenylation element-binding protein 4 isoform X1 [K02602]
  CPEB3 (104676497): cytoplasmic polyadenylation element-binding protein 3 isoform X4 [K02602]
  CPEB2 (104658161): cytoplasmic polyadenylation element-binding protein 2 isoform X2 [K02602]
  104666112: putative speedy protein E7 [K08694]
  SPDYC (104662823): speedy protein C isoform X1 [K08694]
  SPDYA (104668463): speedy protein A isoform X1 [K08694]
  104672954: speedy protein E5-like [K08694]
  104676333: speedy protein E4 isoform X1 [K08694]
  115898167: speedy protein E3-like [K08694]
  SPDYE4 (115894900): speedy protein E4 [K08694]
  CDK2 (104673700): cyclin-dependent kinase 2 [K02206; EC 2.7.11.22]
  CDK1 (104663679): cyclin-dependent kinase 1 [K02087; EC 2.7.11.22, 2.7.11.23]
  CCNA2 (104661791): cyclin-A2 [K06627]
  CCNA1 (104677942): cyclin-A1 isoform X1 [K06627]
  104661778: proto-oncogene serine/threonine-protein kinase mos [K04367; EC 2.7.11.1]
  MOS (115899586): proto-oncogene serine/threonine-protein kinase mos [K04367; EC 2.7.11.1]
  HSP90AB1 (104667373): heat shock protein HSP 90-beta [K04079]
  HSP90AA1 (104654438): heat shock protein HSP 90-alpha [K04079]
  104682584: LOW QUALITY PROTEIN: heat shock protein HSP 90-alpha-like [K04079]
  MAP2K1 (104662575): dual specificity mitogen-activated protein kinase kinase 1 [K04368; EC 2.7.12.2]
  MAPK1 (104676897): mitogen-activated protein kinase 1 [K04371; EC 2.7.11.24]
  MAPK3 (104681150): LOW QUALITY PROTEIN: mitogen-activated protein kinase 3 [K04371; EC 2.7.11.24]
  RPS6KA2 (104658904): ribosomal protein S6 kinase alpha-2 isoform X1 [K04373; EC 2.7.11.1]
  RPS6KA3 (104675232): ribosomal protein S6 kinase alpha-3 isoform X3 [K04373; EC 2.7.11.1]
  RPS6KA1 (104675748): ribosomal protein S6 kinase alpha-1 isoform X1 [K04373; EC 2.7.11.1]
  RPS6KA6 (104657930): ribosomal protein S6 kinase alpha-6 isoform X1 [K04373; EC 2.7.11.1]
  PKMYT1 (104672324): membrane-associated tyrosine- and threonine-specific cdc2-inhibitory kinase isoform X1 [K06633; EC 2.7.11.1]
  CCNB1 (104675626): G2/mitotic-specific cyclin-B1 [K05868]
  CCNB2 (104670890): G2/mitotic-specific cyclin-B2 isoform X1 [K21770]
  CCNB3 (115896370): G2/mitotic-specific cyclin-B3 [K21771]
  STK10 (104670125): serine/threonine-protein kinase 10 [K08837; EC 2.7.11.1]
  PLK1 (104658253): serine/threonine-protein kinase PLK1 [K06631; EC 2.7.11.21]
  CDC25A (104671299): M-phase inducer phosphatase 1 isoform X1 [K06645; EC 3.1.3.48]
  CDC25B (104674594): M-phase inducer phosphatase 2 isoform X2 [K05866; EC 3.1.3.48]
  CDC25C (104681726): M-phase inducer phosphatase 3 [K05867; EC 3.1.3.48]
  INS (104677102): insulin [K04526]
  IGF1 (104657459): insulin-like growth factor I isoform X1 [K05459]
  IGF1R (104677192): insulin-like growth factor 1 receptor isoform X1 [K05087; EC 2.7.10.1]
  AKT1 (104673041): RAC-alpha serine/threonine-protein kinase [K04456; EC 2.7.11.1]
  AKT2 (104676121): RAC-beta serine/threonine-protein kinase isoform X1 [K04456; EC 2.7.11.1]
  AKT3 (104654186): RAC-gamma serine/threonine-protein kinase isoform X1 [K04456; EC 2.7.11.1]
  115893905: RAC-gamma serine/threonine-protein kinase isoform X1 [K04456; EC 2.7.11.1]
  PDE3B (104681940): cGMP-inhibited 3',5'-cyclic phosphodiesterase B isoform X1 [K13296; EC 3.1.4.17]
  KRAS (104670041): GTPase KRas isoform X1 [K07827]
  ARAF (104664593): serine/threonine-protein kinase A-Raf [K08845; EC 2.7.11.1]
  BRAF (104659700): serine/threonine-protein kinase B-raf isoform X2 [K04365; EC 2.7.11.1]
  RAF1 (104673299): RAF proto-oncogene serine/threonine-protein kinase isoform X2 [K04366; EC 2.7.11.1]
  BUB1 (104672448): mitotic checkpoint serine/threonine-protein kinase BUB1 [K02178; EC 2.7.11.1]
  MAD1L1 (104664955): mitotic spindle assembly checkpoint protein MAD1 isoform X2 [K06679]
  MAD2L1 (104663595): mitotic spindle assembly checkpoint protein MAD2A [K02537]
  MAD2L2 (104654352): mitotic spindle assembly checkpoint protein MAD2B [K13728]
  FZR1 (104665446): fizzy-related protein homolog isoform X1 [K03364]
  ANAPC1 (104680409): anaphase-promoting complex subunit 1 [K03348]
  ANAPC2 (104669632): anaphase-promoting complex subunit 2 isoform X1 [K03349]
  CDC27 (104662521): cell division cycle protein 27 homolog isoform X1 [K03350]
  104679571: LOW QUALITY PROTEIN: cell division cycle protein 27 homolog [K03350]
  ANAPC4 (104662078): anaphase-promoting complex subunit 4 isoform X1 [K03351]
  ANAPC5 (104666274): anaphase-promoting complex subunit 5 isoform X1 [K03352]
  CDC16 (104671361): cell division cycle protein 16 homolog isoform X1 [K03353]
  ANAPC7 (104674806): anaphase-promoting complex subunit 7 isoform X1 [K03354]
  CDC23 (104681723): cell division cycle protein 23 homolog [K03355]
  ANAPC10 (104660768): anaphase-promoting complex subunit 10 [K03357]
  ANAPC11 (104654968): anaphase-promoting complex subunit 11 [K03358]
  CDC26 (104667867): anaphase-promoting complex subunit CDC26 [K03359]
  ANAPC13 (104663569): anaphase-promoting complex subunit 13 isoform X2 [K12456]
  ANAPC15 (104665156): anaphase-promoting complex subunit 15 isoform X1 [K25228]
  ANAPC16 (104669939): anaphase-promoting complex subunit 16 [K25229]
  KIF22 (104681470): kinesin-like protein KIF22 isoform X1 [K10403]

[Compounds on the reference map, across all species]
Progesterone; 3',5'-Cyclic AMP; Phosphatidylinositol-3,4,5-trisphosphate; 1-Phosphatidyl-1D-myo-inositol 3,4-bisphosphate

[Related pathways]
  MAPK signaling pathway; Cell cycle
